MapMan bin: DNA damage response > mismatch repair (MMR)
Species: Acer truncatum
Database: MapMan bin assignment (PLAZA 5.0)
Identifier: 14.7
Parent bin: DNA damage response
Child terms with annotated genes: DNA damage response > mismatch repair (MMR) > MSH2-x mismatch repair heterodimer components (3); DNA damage response > mismatch repair (MMR) > MLH1-PMS1 heterodimer (2)

DNA damage response > mismatch repair (MMR) > MSH2-x mismatch repair heterodimer components (3):
Atru.chr9.755 Atru.chr5.1014 Atru.chr1.472

DNA damage response > mismatch repair (MMR) > MLH1-PMS1 heterodimer (2):
- Atru.chr13.2376
- Atru.chr5.1171
